# FGF5
Organism: Callithrix jacchus

Receptors in cell-cell communication lists:
FGFR1: listed by ConnectomeDB2025; inferred from the human pair; PMID 8386828, 8663044
FGFR2: listed by ConnectomeDB2025; inferred from the human pair; PMID 38637504, 8386828, 8663044
FGFR3: listed by ConnectomeDB2025; inferred from the human pair; PMID 8663044
FGFR4: listed by ConnectomeDB2025; inferred from the human pair; PMID 8663044